Organism: Oceanospirillum sediminis. Proteins placed by automatic annotation (unreviewed entries).

Member: dTDP-4-dehydrorhamnose reductase (EC 1.1.1.133). Genes: H4O21_11565 (A0A839IS33), rfbD (H4O21_16540, A0A839IU65)
  dTDP-beta-L-rhamnose + NADP(+) = dTDP-4-dehydro-beta-L-rhamnose + NADPH + H(+) [RHEA:21796]

Pathway: LPS O-antigen biosynthesis (bacterial outer membrane biogenesis) in Oceanospirillum sediminis.
